NAD(+) biosynthesis in Candidatus Borrelia tachyglossi

Class: Cofactor biosynthesis. Proteins placed by automatic annotation (unreviewed entries).

Sub-pathway: nicotinate D-ribonucleotide from nicotinate
Step 1 of 1: nicotinate phosphoribosyltransferase (EC 6.3.4.21). Genes: CR532_03325 (A0A2S1LXI3)
  5-phospho-alpha-D-ribose 1-diphosphate + nicotinate + ATP + H2O = nicotinate beta-D-ribonucleotide + ADP + phosphate + diphosphate [RHEA:36163]

Sub-pathway: deamido-NAD(+) from nicotinate D-ribonucleotide
Step 1 of 1: nicotinate-nucleotide adenylyltransferase (EC 2.7.7.18). Genes: nadD (CR532_04110, A0A2S1LXX4)
  nicotinate beta-D-ribonucleotide + ATP + H(+) = deamido-NAD(+) + diphosphate [RHEA:22860]

Sub-pathway: NAD(+) from deamido-NAD(+) (L-Gln route)
Step 1 of 1: NAD(+) synthase (glutamine-hydrolyzing) (EC 6.3.5.1). Genes: nadE (CR532_02730, A0A2S1LX71)
  deamido-NAD(+) + L-glutamine + ATP + H2O = L-glutamate + AMP + diphosphate + NAD(+) + H(+) [RHEA:24384]
